A KEGG organism pathway
Organism: Azospira oryzae (Prokaryotes > Bacteria > Betaproteobacteria > Azospira)
Derived from the reference map by orthology, which does not show that the pathway is active here.

## Reaction sequence 1
Step 1: D-Fructose 6-phosphate => D-Glucosamine 6-phosphate. L-Glutamine + D-Fructose 6-phosphate <=> L-Glutamate + D-Glucosamine 6-phosphate (R00768, EC 2.6.1.16). Catalysed by glutamine---fructose-6-phosphate transaminase (isomerizing): Dsui_1101.
Step 2: D-Glucosamine 6-phosphate <=> alpha-D-Glucosamine 1-phosphate. alpha-D-Glucosamine 1-phosphate <=> D-Glucosamine 6-phosphate (R02060, EC 5.4.2.10). Catalysed by phosphoglucosamine mutase: Dsui_3057.
Step 3: alpha-D-Glucosamine 1-phosphate => N-Acetyl-alpha-D-glucosamine 1-phosphate. Acetyl-CoA + alpha-D-Glucosamine 1-phosphate <=> CoA + N-Acetyl-alpha-D-glucosamine 1-phosphate (R05332, EC 2.3.1.157). Catalysed by bifunctional UDP-N-acetylglucosamine pyrophosphorylase / glucosamine-1-phosphate N-acetyltransferase: Dsui_1099.
Step 4: N-Acetyl-alpha-D-glucosamine 1-phosphate => UDP-N-acetyl-alpha-D-glucosamine. UTP + N-Acetyl-alpha-D-glucosamine 1-phosphate <=> Diphosphate + UDP-N-acetyl-alpha-D-glucosamine (R00416, EC 2.7.7.23). Catalysed by bifunctional UDP-N-acetylglucosamine pyrophosphorylase / glucosamine-1-phosphate N-acetyltransferase: Dsui_1099.
Step 5: UDP-N-acetyl-alpha-D-glucosamine => UDP-N-acetyl-3-(1-carboxyvinyl)-D-glucosamine. Phosphoenolpyruvate + UDP-N-acetyl-alpha-D-glucosamine <=> UDP-N-acetyl-3-(1-carboxyvinyl)-D-glucosamine + Orthophosphate (R00660, EC 2.5.1.7). Catalysed by UDP-N-acetylglucosamine 1-carboxyvinyltransferase: Dsui_1407.
Step 6: UDP-N-acetyl-3-(1-carboxyvinyl)-D-glucosamine => UDP-N-acetylmuramate. UDP-N-acetylmuramate + NAD+ <=> UDP-N-acetyl-3-(1-carboxyvinyl)-D-glucosamine + NADH + H+ (R03191, EC 1.3.1.98). Catalysed by UDP-N-acetylmuramate dehydrogenase: Dsui_0790. Alternatively: UDP-N-acetylmuramate + NADP+ <=> UDP-N-acetyl-3-(1-carboxyvinyl)-D-glucosamine + NADPH + H+ (R03192, EC 1.3.1.98). Catalysed by UDP-N-acetylmuramate dehydrogenase: Dsui_0790.

## Reaction sequence 2
Step 1: D-Fructose 6-phosphate <=> D-Mannose 6-phosphate. D-Mannose 6-phosphate <=> D-Fructose 6-phosphate (R00772, EC 5.3.1.8). Catalysed by mannose-1-phosphate guanylyltransferase / mannose-6-phosphate isomerase: Dsui_0087.
Step 2: D-Mannose 6-phosphate <=> D-Mannose 1-phosphate (R01818, EC 5.4.2.8). Catalysed by phosphomannomutase / phosphoglucomutase: Dsui_3344.
Step 3: D-Mannose 1-phosphate <=> GDP-mannose. GTP + D-Mannose 1-phosphate <=> Diphosphate + GDP-mannose (R00885, EC 2.7.7.13). Catalysed by mannose-1-phosphate guanylyltransferase / mannose-6-phosphate isomerase: Dsui_0087.
Step 4: GDP-mannose => GDP-4-dehydro-6-deoxy-D-mannose. GDP-mannose <=> GDP-4-dehydro-6-deoxy-D-mannose + H2O (R00888, EC 4.2.1.47). Catalysed by GDPmannose 4,6-dehydratase: Dsui_0060, Dsui_0085.
Step 5: GDP-4-dehydro-6-deoxy-D-mannose => GDP-4-amino-4,6-dideoxy-alpha-D-mannose. GDP-4-amino-4,6-dideoxy-alpha-D-mannose + 2-Oxoglutarate <=> GDP-4-dehydro-6-deoxy-D-mannose + L-Glutamate (R10460, EC 2.6.1.102). Catalysed by perosamine synthetase: Dsui_0077.

## Reaction sequence 3
Step 1: UDP-glucose => UDP-glucuronate. UDP-glucose + H2O + 2 NAD+ <=> UDP-glucuronate + 2 NADH + 2 H+ (R00286, EC 1.1.1.22). Catalysed by UDPglucose 6-dehydrogenase: Dsui_1947.
Step 2: UDP-glucuronate <=> UDP-D-galacturonate (R01385, EC 5.1.3.6). Catalysed by UDP-glucuronate 4-epimerase: Dsui_0401.

## Reaction sequence 4 (genes listed for only part of it)
Step 1: 1,6-Anhydro-N-acetyl-beta-muramate => N-Acetylmuramic acid 6-phosphate. Reaction R12755. No gene is listed for this step.
Step 2: N-Acetylmuramic acid 6-phosphate => N-Acetylmuramate. N-Acetylmuramic acid 6-phosphate + H2O <=> N-Acetylmuramate + Orthophosphate (R11785, EC 3.1.3.105). Catalysed by N-acetyl-D-muramate 6-phosphate phosphatase: Dsui_1933.
Step 3: N-Acetylmuramate => N-Acetylmuramic acid alpha-1-phosphate. N-Acetylmuramate + ATP <=> N-Acetylmuramic acid alpha-1-phosphate + ADP (R11024, EC 2.7.1.221). Catalysed by N-acetylmuramate 1-kinase: Dsui_1588.
Step 4: N-Acetylmuramic acid alpha-1-phosphate => UDP-N-acetylmuramate. N-Acetylmuramic acid alpha-1-phosphate + UTP <=> UDP-N-acetylmuramate + Diphosphate (R11025, EC 2.7.7.99). Catalysed by N-acetyl-alpha-D-muramate 1-phosphate uridylyltransferase: Dsui_1589.

## Reaction sequence 5 (genes listed for only part of it)
Step 1: alpha-D-Glucose => alpha-D-Glucose 6-phosphate. Reaction R01786 or R02189. No gene is listed for this step.
Step 2: alpha-D-Glucose 6-phosphate <=> D-Glucose 1-phosphate. D-Glucose 1-phosphate <=> alpha-D-Glucose 6-phosphate (R00959, EC 5.4.2.2). Catalysed by phosphomannomutase / phosphoglucomutase: Dsui_3344.
Step 3: D-Glucose 1-phosphate <=> UDP-glucose. UTP + D-Glucose 1-phosphate <=> Diphosphate + UDP-glucose (R00289, EC 2.7.7.9). Catalysed by UTP--glucose-1-phosphate uridylyltransferase: Dsui_2700.

## Further reactions
  UDP-glucose <=> UDP-alpha-D-galactose (R00291, EC 5.1.3.2). Catalysed by UDP-glucose 4-epimerase: Dsui_0398.
  N-Acetyl-D-glucosamine => N-Acetyl-alpha-D-glucosamine 1-phosphate. N-Acetyl-D-glucosamine + ATP <=> N-Acetyl-alpha-D-glucosamine 1-phosphate + ADP (R08968, EC 2.7.1.162, 2.7.1.-). Catalysed by N-acetylmuramate 1-kinase: Dsui_1588.
  Chitobiose => N-Acetyl-D-glucosamine. Chitobiose + H2O <=> 2 N-Acetyl-D-glucosamine (R00022, EC 3.2.1.52). Catalysed by beta-N-acetylhexosaminidase: Dsui_2465.
  alpha-D-Glucose 6-phosphate <=> beta-D-Fructose 6-phosphate (R02740, EC 5.3.1.9). Catalysed by glucose-6-phosphate isomerase: Dsui_1239.
  alpha-D-Glucose 6-phosphate <=> D-Fructose 6-phosphate (R13199, EC 5.3.1.9). Catalysed by glucose-6-phosphate isomerase: Dsui_1239.
  D-Glucose 1-phosphate <=> CDP-glucose. CTP + D-Glucose 1-phosphate <=> Diphosphate + CDP-glucose (R00956, EC 2.7.7.33). Catalysed by glucose-1-phosphate cytidylyltransferase: Dsui_0073.
  D-Mannose => D-Mannose 6-phosphate. Protein N(pi)-phospho-L-histidine + D-Mannose <=> Protein histidine + D-Mannose 6-phosphate (R02630, EC 2.7.1.191). Catalysed by mannose PTS system EIIA component: Dsui_0744.
  GDP-L-fucose <=> GDP-4-dehydro-6-deoxy-D-mannose. GDP-L-fucose + NADP+ <=> GDP-4-dehydro-6-deoxy-D-mannose + NADPH + H+ (R05692, EC 1.1.1.271). Catalysed by GDP-L-fucose synthase: Dsui_0086.
  D-Fructose => D-Fructose 6-phosphate. ATP + D-Fructose <=> ADP + D-Fructose 6-phosphate (R00760, EC 2.7.1.4). Catalysed by fructokinase: Dsui_0801.

## Other genes on the map
  Dsui_0083: UDP-N-acetylglucosamine 4,6-dehydratase [K15894; EC 4.2.1.115]
  Dsui_0080: pseudaminic acid biosynthesis-associated protein PseG [K15897; EC 3.6.1.57]
  Dsui_0081: pseudaminic acid CMP-transferase [K15899; EC 2.7.7.81]
  Dsui_2912: putative xylanase/chitin deacetylase [K13014; EC 3.5.1.-]
  Dsui_0072: CDP-glucose 4,6-dehydratase [K01709; EC 4.2.1.45]
  Dsui_0609: 2-polyprenylphenol hydroxylase-like oxidoreductase [K00523; EC 1.17.1.1]

Name of this pathway: Amino sugar and nucleotide sugar metabolism - Azospira oryzae
KEGG pathway dsu00520
Class: Metabolism > Glycan biosynthesis and metabolism

## Modules complete in this genome
  UDP-GlcNAc biosynthesis, prokaryotes, Fru-6P => UDP-GlcNAc (M00909)
  UDP-MurNAc biosynthesis, Fru-6P => UDP-MurNAc (M00995)
  UDP-GlcA/GalA biosynthesis, UDP-Glc => UDP-GlcA => UDP-GalA (M00999)
  GDP-D-Rha4N biosynthesis, Fru-6P => GDP-D-Rha4N (M01006)
  GDP-Man biosynthesis, Fru-6P => GDP-Man (M01000)
